Pathway: mRNA surveillance pathway - Equus caballus (horse)
KEGG pathway ecb03015
Organism: Equus caballus (horse) (Eukaryotes > Animals > Mammals > Perissodactyla)
Projected from a reference pathway through KEGG orthologs, so not all of it need apply to this organism.
Class: Genetic Information Processing > Translation

The mRNA surveillance pathway is a quality control mechanism that detects and degrades abnormal mRNAs. These pathways include nonsense-mediated mRNA decay (NMD), nonstop mRNA decay (NSD), and no-go decay (NGD). NMD is a mechanism that eliminates mRNAs containing premature translation-termination codons (PTCs). In vertebrates, PTCs trigger efficient NMD when located upstream of an exon junction complex (EJC). Upf3, together with Upf1 and Upf2, may signal the presence of the PTC to the 5'end of the transcript, resulting in decapping and rapid exonucleolytic digestion of the mRNA. In the NSD pathway, which targets mRNAs lacking termination codons, the ribosome is believed to translate through the 3' untranslated region and stall at the end of the poly(A) tail. NSD involves an eRF3-like protein, Ski7p, which is hypothesized to bind the empty A site of the ribosome and recruit the exosome to degrade the mRNA from the 3' end. NGD targets mRNAs with stalls in translation elongation for endonucleolytic cleavage in a process involving the Dom34 and Hbs1 proteins.

## Interactions and regulation (reference wiring, genes placed by orthology)
* Key: -> activation, -| inhibition, => induced expression, =| repressed expression, --- binding, -+- dissociation, ..> indirect effect, -/- lost interaction, ... state change.
* NCBP1 --- NCBP2; UPF1
* NUDT21 --- CPSF6/CPSF7
* CLP1 --- PCF11
* the complex of FIP1L1 + CPSF3 + CPSF2 + CPSF1 + CPSF4/CPSF4L --- the complex of WDR33 + WDR82 + PPP1CC/PPP1CA/PPP1CB + SSU72
* NXF1 group (NXF1, 100060140 [NXF], 100060201 [NXF], 100060240 [NXF], 100060857 [NXF], 100067224 [NXF], 111771475 [NXF]) --- NXT2/NXT1
* SYMPK --- the complex of CSTF1 + CSTF2/CSTF2T + CSTF3
* MSI1/DAZAP1/MSI2 --- PABPC4 group (PABPC4, PABPC1, PABPC1L, PABPC4L, PABPC5, PABPC1L2A, 100072210 [PABPC])
* ETF1 --- the complex of UPF1 + UPF2 + UPF3B/UPF3A
* the complex of UPF1 + UPF2 + UPF3B/UPF3A --- GSPT1/GSPT2
* GSPT1/GSPT2 --- PABPC4 group
* SMG1 --- PPP2CB group (PPP2CB, PPP2R1A, PPP2R1B, PPP2R2D, PPP2R2A, PPP2R2B, PPP2R2C, PPP2R3A, PPP2R3C, PPP2R3B, PPP2R5B, PPP2R5E, PPP2R5A, PPP2R5D, PPP2R5C); SMG7
* SMG1 -> UPF1 (phosphorylation, binding/association)
* SMG7 --- SMG5; UPF1
* SMG5 --- UPF1
* PPP2CB group --- SMG5; SMG6
* SMG6 --- UPF1
* HBS1L --- PELO

## Genes
* RBM8A (100034052): RNA-binding protein 8A [K12876]
* NXF1 (100049009): nuclear RNA export factor 1 isoform 2 [K14284]
* SMG1 (100050143): serine/threonine-protein kinase SMG1 isoform X1 [K08873; EC 2.7.11.1]
* RNMT (100050190): mRNA cap guanine-N7 methyltransferase [K00565; EC 2.1.1.56]
* SAP18 (100050218): histone deacetylase complex subunit SAP18 [K14324]
* CSTF1 (100050229): cleavage stimulation factor subunit 1 [K14406]
* PPP2R5B (100050735): serine/threonine-protein phosphatase 2A 56 kDa regulatory subunit beta isoform isoform X1 [K11584]
* NUDT21 (100051355): cleavage and polyadenylation specificity factor subunit 5 [K14397]
* PABPN1L (100051357): embryonic polyadenylate-binding protein 2 [K14396]
* TARDBP (100051482): TAR DNA-binding protein 43 isoform X1 [K23600]
* PPP2R2D (100051737): serine/threonine-protein phosphatase 2A 55 kDa regulatory subunit B delta isoform isoform X1 [K04354]
* PPP2R5E (100051948): serine/threonine-protein phosphatase 2A 56 kDa regulatory subunit epsilon isoform isoform X1 [K11584]
* PAPOLG (100052114): poly(A) polymerase gamma [K14376; EC 2.7.7.19]
* PELO (100052424): protein pelota homolog [K06965]
* CPSF2 (100053213): cleavage and polyadenylation specificity factor subunit 2 [K14402]
* PPP2R3A (100053302): serine/threonine-protein phosphatase 2A regulatory subunit B'' subunit alpha isoform X3 [K11583]
* MSI1 (100053469): RNA-binding protein Musashi homolog 1 isoform X1 [K14411]
* PABPC4 (100054235): polyadenylate-binding protein 4 isoform X3 [K13126]
* PAPOLA (100054383): poly(A) polymerase alpha isoform X1 [K14376; EC 2.7.7.19]
* PPP2R5A (100054440): serine/threonine-protein phosphatase 2A 56 kDa regulatory subunit alpha isoform [K11584]
* PPP2R5D (100054880): serine/threonine-protein phosphatase 2A 56 kDa regulatory subunit delta isoform [K11584]
* 100054938: ATP-dependent RNA helicase DDX19B isoform X2 [K18655; EC 5.6.2.7]
* PPP2R5C (100054977): serine/threonine-protein phosphatase 2A 56 kDa regulatory subunit gamma isoform isoform X6 [K11584]
* SMG7 (100055474): protein SMG7 isoform X5 [K14409]
* ACIN1 (100055865): apoptotic chromatin condensation inducer in the nucleus isoform X4 [K12875]
* GSPT1 (100055960): eukaryotic peptide chain release factor GTP-binding subunit ERF3A [K03267]
* PABPC1 (100056021): polyadenylate-binding protein 1 [K13126]
* EIF4A3 (100056586): eukaryotic initiation factor 4A-III [K13025; EC 5.6.2.7]
* CSTF2 (100057347): cleavage stimulation factor subunit 2 isoform X1 [K14407]
* SMG5 (100057746): protein SMG5 [K11125]
* PPP2R3C (100057766): serine/threonine-protein phosphatase 2A regulatory subunit B'' subunit gamma isoform X1 [K11583]
* PPP1CC (100058160): serine/threonine-protein phosphatase PP1-gamma catalytic subunit [K06269; EC 3.1.3.16]
* UPF3B (100058559): regulator of nonsense transcripts 3B isoform X1 [K14328]
* PYM1 (100059063): partner of Y14 and mago isoform X1 [K14294]
* PPP1CA (100059233): serine/threonine-protein phosphatase PP1-alpha catalytic subunit [K06269; EC 3.1.3.16]
* CPSF4 (100059364): cleavage and polyadenylation specificity factor subunit 4 isoform X1 [K14404]
* CPSF6 (100059688): cleavage and polyadenylation specificity factor subunit 6 isoform X1 [K14398]
* CPSF7 (100059747): cleavage and polyadenylation specificity factor subunit 7 isoform X1 [K14398]
* NXT2 (100059798): NTF2-related export protein 2 isoform X1 [K14285]
* PPP2R2A (100059955): serine/threonine-protein phosphatase 2A 55 kDa regulatory subunit B alpha isoform isoform X2 [K04354]
* PPP2R3B (100060079): serine/threonine-protein phosphatase 2A regulatory subunit B'' subunit beta isoform X1 [K11583]
* 100060140: nuclear RNA export factor 3 isoform X2 [K14284]
* NCBP2 (100060150): nuclear cap-binding protein subunit 2 isoform X2 [K12883]
* FIP1L1 (100060154): pre-mRNA 3'-end-processing factor FIP1 isoform X1 [K14405]
* CSTF3 (100060162): cleavage stimulation factor subunit 3 [K14408]
* SMG6 (100060172): telomerase-binding protein EST1A isoform X2 [K11124; EC 3.1.-.-]
* 100060201: nuclear RNA export factor 2 [K14284]
* 100060240: nuclear RNA export factor 3 [K14284]
* WDR82 (100060351): WD repeat-containing protein 82 [K14962]
* GSPT2 (100060648): eukaryotic peptide chain release factor GTP-binding subunit ERF3B [K03267]
* 100060857: LOW QUALITY PROTEIN: nuclear RNA export factor 2 [K14284]
* PNN (100060952): pinin [K13114]
* PPP2R2B (100060957): serine/threonine-protein phosphatase 2A 55 kDa regulatory subunit B beta isoform isoform X5 [K04354]
* MAGOH (100060994): protein mago nashi homolog [K12877]
* CPSF4L (100061214): putative cleavage and polyadenylation specificity factor subunit 4-like protein [K14404]
* PCF11 (100061695): pre-mRNA cleavage complex 2 protein Pcf11 isoform X1 [K14400]
* PPP2CB (100062224): serine/threonine-protein phosphatase 2A catalytic subunit beta isoform [K04382; EC 3.1.3.16]
* CSTF2T (100062520): cleavage stimulation factor subunit 2 tau variant [K14407]
* PPP2R1A (100062627): serine/threonine-protein phosphatase 2A 65 kDa regulatory subunit A alpha isoform [K03456]
* 100063178: protein mago nashi homolog 2 isoform X1 [K12877]
* CPSF1 (100063277): cleavage and polyadenylation specificity factor subunit 1 isoform X1 [K14401]
* FUS (100063286): RNA-binding protein FUS isoform X1 [K13098]
* NCBP1 (100064523): nuclear cap-binding protein subunit 1 isoform X1 [K12882]
* 100065075: protein mago nashi homolog 2 isoform X1 [K12877]
* RNGTT (100065700): mRNA-capping enzyme [K13917; EC 2.7.7.50, 3.6.1.74]
* RNPS1 (100065738): RNA-binding protein with serine-rich domain 1 isoform X1 [K14325]
* CLP1 (100066955): polyribonucleotide 5'-hydroxyl-kinase Clp1 [K14399; EC 2.7.1.78]
* GLE1 (100066964): nucleoporin GLE1 [K18723]
* 100067224: nuclear RNA export factor 3-like [K14284]
* WDR33 (100067505): pre-mRNA 3' end processing protein WDR33 isoform X1 [K15542]
* CASC3 (100067814): protein CASC3 [K14323]
* 100068576: ATP-dependent RNA helicase DDX19A isoform X1 [K18655; EC 5.6.2.7]
* DAZAP1 (100068825): DAZ-associated protein 1 isoform X1 [K14411]
* UPF3A (100069294): regulator of nonsense transcripts 3A isoform X1 [K14328]
* UPF2 (100069342): regulator of nonsense transcripts 2 isoform X2 [K14327]
* PPP2R2C (100070133): protein phosphatase 2, regulatory subunit B, gamma isoform X1 [K04354]
* PPP2R1B (100070408): serine/threonine-protein phosphatase 2A 65 kDa regulatory subunit A beta isoform isoform X1 [K03456]
* MSI2 (100070744): RNA-binding protein Musashi homolog 2 isoform X1 [K14411]
* PABPC1L (100070836): polyadenylate-binding protein 1-like [K13126]
* SYMPK (100070949): symplekin isoform X1 [K06100]
* UPF1 (100071059): regulator of nonsense transcripts 1 isoform X1 [K14326; EC 5.6.2.5, 5.6.2.3]
* PPP1CB (100071067): serine/threonine-protein phosphatase PP1-beta catalytic subunit [K06269; EC 3.1.3.16]
* SRRM1 (100071467): serine/arginine repetitive matrix protein 1 isoform X1 [K13171]
* PABPC4L (100071641): polyadenylate-binding protein 4-like [K13126]
* PABPC5 (100071995): polyadenylate-binding protein 5 [K13126]
* 100072210: LOW QUALITY PROTEIN: polyadenylate-binding protein 1-like [K13126]
* CPSF3 (100072510): cleavage and polyadenylation specificity factor subunit 3 isoform X1 [K14403; EC 3.1.27.-]
* ETF1 (100072563): eukaryotic peptide chain release factor subunit 1 [K03265]
* HBS1L (100073159): HBS1-like protein isoform X1 [K14416]
* DDX39B (100146384): spliceosome RNA helicase DDX39B [K12812; EC 5.6.2.7]
* PABPC1L2A (100146775): polyadenylate-binding protein 1-like 2 [K13126]
* NXT1 (102149448): NTF2-related export protein 1 [K14285]
* PABPN1 (102149994): polyadenylate-binding protein 2 [K14396]
* ALYREF (106782613): THO complex subunit 4 [K12881]
* SSU72 (106782823): RNA polymerase II subunit A C-terminal domain phosphatase SSU72 [K15544; EC 3.1.3.16]
* 111771475: nuclear RNA export factor 3-like [K14284]
* PAPOLB (111776173): LOW QUALITY PROTEIN: poly(A) polymerase beta [K14376; EC 2.7.7.19]

## Related pathways
* Nucleocytoplasmic transport; RNA degradation; Spliceosome

## References
* Maquat LE. Nonsense-mediated mRNA decay: splicing, translation and mRNP dynamics. Nat Rev Mol Cell Biol 5:89-99 (2004) doi:10.1038/nrm1310
* Amrani N et al. Early nonsense: mRNA decay solves a translational problem. Nat Rev Mol Cell Biol 7:415-25 (2006) doi:10.1038/nrm1942
* Eulalio A et al. P bodies: at the crossroads of post-transcriptional pathways. Nat Rev Mol Cell Biol 8:9-22 (2007) doi:10.1038/nrm2080
* Mandel CR et al. Protein factors in pre-mRNA 3'-end processing. Cell Mol Life Sci 65:1099-122 (2008) doi:10.1007/s00018-007-7474-3
* Clement SL and Lykke-Andersen J. No mercy for messages that mess with the ribosome. Nat Struct Mol Biol 13:299-301 (2006) doi:10.1038/nsmb0406-299
